One subsystem of EMBL GEMs Aureimonas jatrophae L7 484 KACC 16230 DSM 25025, a genome-scale metabolic model of Aureimonas jatrophae L7 484 KACC 16230 DSM 25025: 21 reactions and 12 genes.
The model file names no subsystems; reactions are grouped by the subsystem or pathway that their identifiers have in BiGG, VMH, KEGG or MetaCyc, so a group may be only a fragment of its pathway.

1. 3-deoxy -D-manno-octulosonic -acid 8-phosphate synthase, EC 2.5.1.55
   D-Arabinose 5-phosphate + H2O + Phosphoenolpyruvate -> 3-Deoxy-D-manno-octulosonate 8-phosphate + Phosphate  (cytosol)
   Genes: WP_090672486.1

2. 3-deoxy-manno-octulosonate-8-phosphatase, EC 3.1.3.45
   H2O + 3-Deoxy-D-manno-octulosonate 8-phosphate -> 3-Deoxy-D-manno-2-octulosonate + Phosphate  (cytosol)

3. 3-deoxy-manno-octulosonate cytidylyltransferase, EC 2.7.7.38
   CTP + 3-Deoxy-D-manno-2-octulosonate -> CMP-3-deoxy-D-manno-octulosonate + Diphosphate  (cytosol)

4. 3-deoxy-D-manno-octulosonic acid transferase, EC 2.4.99.12
   CMP-3-deoxy-D-manno-octulosonate + 2,3,2'3'-Tetrakis(beta-hydroxymyristoyl)-D-glucosaminyl-1,6-beta-D-glucosamine 1,4'-bisphosphate -> CMP + H+ + KDO-lipid IV(A)  (cytosol)
   Genes: WP_090669244.1

5. 3-deoxy-D-manno-octulosonic acid transferase, EC 2.4.99.13
   CMP-3-deoxy-D-manno-octulosonate + KDO-lipid IV(A) -> CMP + H+ + KDO(2)-lipid IV(A)  (cytosol)
   Genes: WP_090669244.1

6. Endotoxin Synthesis (lauroyl transferase), EC 2.3.1.241
   Dodecanoyl-ACP (n-C12:0ACP) + KDO(2)-lipid IV(A) -> Acyl carrier protein + KDO(2)-lipid IV(A) with laurate  (cytosol)
   Genes: WP_090671635.1

7. UDP-N-acetylglucosamine acyltransferase, EC 2.3.1.129
   (R)-3-Hydroxytetradecanoyl-[acyl-carrier protein] + UDP-N-acetyl-D-glucosamine <-> Acyl carrier protein + UDP-3-O-(3-hydroxytetradecanoyl)-N-acetylglucosamine  (cytosol)
   Genes: WP_090672755.1 or (WP_026358398.1 and WP_090672755.1)

8. UDP-3-O-acetylglucosamine deacetylase, EC 3.5.1.108
   H2O + UDP-3-O-(3-hydroxytetradecanoyl)-N-acetylglucosamine -> Acetate + UDP-3-O-(3-hydroxytetradecanoyl)-D-glucosamine  (cytosol)
   Genes: WP_090667755.1

9. UDP-3-O-(3-hydroxymyristoyl)glucosamine acyltransferase, EC 2.3.1.191
   (R)-3-Hydroxytetradecanoyl-[acyl-carrier protein] + UDP-3-O-(3-hydroxytetradecanoyl)-D-glucosamine -> Acyl carrier protein + H+ + UDP-2,3-bis(3-hydroxytetradecanoyl)glucosamine  (cytosol)
   Genes: WP_090672443.1

10. Lipid A disaccaride synthase, EC 2.4.1.182
   2,3-Bis(3-hydroxytetradecanoyl)-beta-D-glucosaminyl 1-phosphate + UDP-2,3-bis(3-hydroxytetradecanoyl)glucosamine -> H+ + Lipid A Disaccharide + UDP  (cytosol)
   Genes: WP_090672451.1

11. Tetraacyldisaccharide 4'kinase, EC 2.7.1.130
   ATP + Lipid A Disaccharide -> ADP + H+ + 2,3,2'3'-Tetrakis(beta-hydroxymyristoyl)-D-glucosaminyl-1,6-beta-D-glucosamine 1,4'-bisphosphate  (cytosol)
   Genes: WP_090669247.1

12. UDP-sugar hydrolase, EC 3.6.1.54
   H2O + UDP-2,3-bis(3-hydroxytetradecanoyl)glucosamine -> 2 H+ + 2,3-Bis(3-hydroxytetradecanoyl)-beta-D-glucosaminyl 1-phosphate + UMP  (cytosol)
   Genes: WP_090671791.1

13. Endotoxin Synthesis (myristoyl transferase), EC 2.3.1.243
   KDO(2)-lipid IV(A) with laurate + Myristoyl-ACP (n-C14:0ACP) -> Acyl carrier protein + KDO(2)-lipid (A)  (cytosol)

14. Lipid A transport via ABC system (periplasm)
   ATP [cytosol] + H2O [cytosol] + KDO(2)-lipid (A) [cytosol] -> ADP [cytosol] + H+ [cytosol] + Phosphate [cytosol] + KDO(2)-lipid (A) [periplasm]
   Genes: WP_090667637.1

15. Phosphoethanolamine transferase (c-C16:1)
   KDO(2)-lipid (A) + Phosphatidylethanolamine (dihexadec-9enoyl, n-C16:1) -> 1,2-Diacyl-sn-glycerol (dihexadec-9-enoyl, n-C16:1) + Phosphoethanolamine KDO(2)-lipid (A)  (periplasm)
   Genes: WP_090669393.1

16. Phosphoethanolamine lipid A transport via vector (periplasm to extracellular)
   Phosphoethanolamine KDO(2)-lipid (A) [periplasm] -> Phosphoethanolamine KDO(2)-lipid (A) [extracellular space]

17. Phosphoethanolamine transferase (c-C16:1)
   KDO(2)-lipid (A) + Phosphatidylethanolamine (dioctadec-11-enoyl, n-C18:1) -> 1,2-Diacyl-sn-glycerol (dioctadec-11-enoyl, n-C18:1) + Phosphoethanolamine KDO(2)-lipid (A)  (periplasm)
   Genes: WP_090669393.1

18. Galactosyltransferase LPS O antigen biosynthesis
   Undecaprenyl phosphate + UDPgalactose -> UMP + Undecaprenyl-diphosphate-galactose  (cytosol)

19. Rhamnosyl transferase LPS O antigen biosynthesis
   DTDP-L-rhamnose + Undecaprenyl-diphosphate-galactose -> DTDP + H+ + Undecaprenyl-diphosphate-galactose-rhamnose  (cytosol)

20. Mannosyl transferase LPS O antigen biosynthesis
   GDP-D-mannose + Undecaprenyl-diphosphate-galactose-rhamnose -> GDP + H+ + Undecaprenyl-diphosphate-galactose-rhamnose-mannose  (cytosol)

21. Abequosyl transferase LPS O antigen biosynthesis
   Undecaprenyl-diphosphate-galactose-rhamnose-mannose + CDP-abequose -> CDP + H+ + Undecaprenyl diphosphate galactose-rhamnose-mannose-abequose  (cytosol)

Subsystem: Lipopolysaccharide Biosynthesis / Recycling